Protoheme biosynthesis in Dickeya dadantii 3937

Class: Porphyrin-containing compound metabolism. Proteins placed by automatic annotation (unreviewed entries).

Sub-pathway: protoheme from protoporphyrin-IX
Step 1 of 1: protoporphyrin ferrochelatase (EC 4.98.1.1); coproporphyrin ferrochelatase (EC 4.99.1.9). Genes: hemH (Dda3937_03286, E0SDX2)
  heme b + 2 H(+) = protoporphyrin IX + Fe(2+) [RHEA:22584]
  Fe-coproporphyrin III + 2 H(+) = coproporphyrin III + Fe(2+) [RHEA:49572]

Not placed at a step:
Other members. Genes: hemY (Dda3937_00290, E0SKN5)
